Organism: Lactuca sativa
Source: MapMan bin assignment (PLAZA 5.0)

Genes assigned to this bin (2):
- Lsat_1_v5_gn_3_75940
- Lsat_1_v5_gn_2_77541

MapMan bin: Lipid metabolism > glycerolipid biosynthesis > diacylglycerol > phosphatidate phosphatase (LPP-epsilon)
Identifier: 5.2.2.4
Parent bin: Lipid metabolism > glycerolipid biosynthesis > diacylglycerol
